L-phenylalanine biosynthesis in Brevibacterium iodinum ATCC 49514

Class: Amino-acid biosynthesis. Proteins placed by automatic annotation (unreviewed entries).

Sub-pathway: phenylpyruvate from prephenate
Step 1 of 1: prephenate dehydratase (EC 4.2.1.51). Genes: pheA (BI49514_02878, A0A2H1KBW3)
  prephenate + H(+) = 3-phenylpyruvate + CO2 + H2O [RHEA:21648]
